Organism: Vanilla planifolia
Source: MapMan bin assignment (PLAZA 5.0)

Subunit 1 (1):
HPP92_014402

MapMan bin: RNA biosynthesis > DNA-dependent RNA polymerase (Pol) complexes > Pol II catalytic components
Identifier: 15.1.2
Parent bin: RNA biosynthesis > DNA-dependent RNA polymerase (Pol) complexes
Child terms with annotated genes: RNA biosynthesis > DNA-dependent RNA polymerase (Pol) complexes > Pol II catalytic components > subunit 1 (1)
